Organism: Kingella potus. Proteins placed by automatic annotation (unreviewed entries).

Sub-pathway: CoA from (R)-pantothenate
Step 1 of 5: pantothenate kinase (EC 2.7.1.33); biotin--[biotin carboxyl-carrier protein] ligase (EC 6.3.4.15). Genes: birA (NCTC13336_00927, A0A377R0D7)
  (R)-pantothenate + ATP = (R)-4'-phosphopantothenate + ADP + H(+) [RHEA:16373]
  biotin + L-lysyl-[protein] + ATP = N(6)-biotinyl-L-lysyl-[protein] + AMP + diphosphate + H(+) [RHEA:11756]
Step 3 of 5: phosphopantothenoylcysteine decarboxylase (EC 4.1.1.36); phosphopantothenate--cysteine ligase (CTP) (EC 6.3.2.5). Genes: coaBC (NCTC13336_02034, A0A377R4E0)
  N-[(R)-4-phosphopantothenoyl]-L-cysteine + H(+) = (R)-4'-phosphopantetheine + CO2 [RHEA:16793]
  (R)-4'-phosphopantothenate + L-cysteine + CTP = N-[(R)-4-phosphopantothenoyl]-L-cysteine + CMP + diphosphate + H(+) [RHEA:19397]
Step 4 of 5: pantetheine-phosphate adenylyltransferase (EC 2.7.7.3). Genes: coaD (NCTC13336_01338, A0A377R3B3)
  (R)-4'-phosphopantetheine + ATP + H(+) = 3'-dephospho-CoA + diphosphate [RHEA:19801]
Step 5 of 5: dephospho-CoA kinase (EC 2.7.1.24). Genes: coaE (NCTC13336_00837, A0A377R1J0)
  3'-dephospho-CoA + ATP = ADP + CoA + H(+) [RHEA:18245]

Pathway: coenzyme A biosynthesis (cofactor biosynthesis) in Kingella potus.
